Pentose and glucuronate interconversions - Rhodococcus jostii
KEGG pathway rha00040
Organism: Rhodococcus jostii (Prokaryotes > Bacteria > Actinomycetota > Rhodococcus)
Derived from the reference map by orthology, which does not show that the pathway is active here.
Class: Metabolism > Carbohydrate metabolism

## Reactions
- UDP-glucose <=> UDP-glucuronate. UDP-glucose + H2O + 2 NAD+ <=> UDP-glucuronate + 2 NADH + 2 H+ (R00286, EC 1.1.1.22). Catalysed by UDPglucose 6-dehydrogenase: RHA1_ro05446, RHA1_ro05455.
- Xylitol <=> D-Xylulose. Xylitol + NAD+ <=> D-Xylulose + NADH + H+ (R01896, EC 1.1.1.14). Catalysed by L-iditol 2-dehydrogenase: RHA1_ro02809.
- D-Xylulose <=> D-Xylulose 5-phosphate. ATP + D-Xylulose <=> ADP + D-Xylulose 5-phosphate (R01639, EC 2.7.1.17). Catalysed by xylulokinase: RHA1_ro02812, RHA1_ro02901.
- D-Glucose 1-phosphate => UDP-glucose. UTP + D-Glucose 1-phosphate <=> Diphosphate + UDP-glucose (R00289, EC 2.7.7.9). Catalysed by UTP--glucose-1-phosphate uridylyltransferase: galU1 (RHA1_ro05437), galU2 (RHA1_ro05632).
- D-Fructuronate <=> D-Mannonate. D-Mannonate + NAD+ <=> D-Fructuronate + NADH + H+ (R02454, EC 1.1.1.57). Catalysed by fructuronate reductase: RHA1_ro02788.
- D-Mannonate <=> 2-Dehydro-3-deoxy-D-gluconate. D-Mannonate <=> 2-Dehydro-3-deoxy-D-gluconate + H2O (R05606, EC 4.2.1.8). Catalysed by mannonate dehydratase: RHA1_ro02789.
- L-Xylulose <=> L-Xylulose 1-phosphate. ATP + L-Xylulose <=> ADP + L-Xylulose 1-phosphate (R01902, EC 2.7.1.5). Catalysed by rhamnulokinase: RHA1_ro04093.
- L-Xylulose <=> L-Lyxose (R01906, EC 5.3.1.-). Catalysed by L-rhamnose isomerase / sugar isomerase: RHA1_ro04090.
- 2,5-Dioxopentanoate => 2-Oxoglutarate. 2,5-Dioxopentanoate + NADP+ + H2O <=> 2-Oxoglutarate + NADPH + H+ (R00264, EC 1.2.1.26). Catalysed by 2,5-dioxopentanoate dehydrogenase: RHA1_ro03790.
- 2,5-Dioxopentanoate => 2-Oxoglutarate. 2,5-Dioxopentanoate + NAD+ + H2O <=> 2-Oxoglutarate + NADH + H+ (R11768, EC 1.2.1.-). Catalysed by alpha-ketoglutaric semialdehyde dehydrogenase: RHA1_ro04375.
- D-Ribulose 5-phosphate <=> D-Xylulose 5-phosphate (R01529, EC 5.1.3.1). Catalysed by ribulose-phosphate 3-epimerase: rpe (RHA1_ro07167).
- D-Ribulose 1-phosphate <=> Glycerone phosphate + Glycolaldehyde (R12696, EC 4.1.2.17). Catalysed by L-fuculose-phosphate aldolase: RHA1_ro08975.
- L-Arabinose <=> L-Ribulose (R01761, EC 5.3.1.4). Catalysed by L-arabinose isomerase: RHA1_ro04091.
